Coenzyme metabolism > iron-sulfur cluster assembly machinery > plastidial SUF system
Zea mays, MapMan bin assignment (MapMan store resource 537)

Identifier: 7.11.1
Parent bin: Coenzyme metabolism > iron-sulfur cluster assembly machinery
Child terms with annotated genes: Coenzyme metabolism > iron-sulfur cluster assembly machinery > plastidial SUF system > assembly phase (10); Coenzyme metabolism > iron-sulfur cluster assembly machinery > plastidial SUF system > transfer phase (5); Coenzyme metabolism > iron-sulfur cluster assembly machinery > plastidial SUF system > export machinery (1)

Coenzyme metabolism > iron-sulfur cluster assembly machinery > plastidial SUF system > assembly phase (10):
LOC100191757, LOC100193022, LOC100193989, LOC100273146, LOC100283859, LOC100284171, LOC100285464, LOC100286086, LOC103634793, Zm00001d041079

Coenzyme metabolism > iron-sulfur cluster assembly machinery > plastidial SUF system > transfer phase (5):
LOC100282521, LOC100284426, LOC100283300, LOC100286236, LOC103646865

Coenzyme metabolism > iron-sulfur cluster assembly machinery > plastidial SUF system > export machinery (1):
- LOC100280965 (kinesin like protein)
